A KEGG organism pathway
Organism: Immundisolibacter cernigliae (Prokaryotes > Bacteria > other Gammaproteobacteria > Immundisolibacter)
Derived from the reference map by orthology, which does not show that the pathway is active here.

Reactions:
* 5-Carboxy-2-pentenoyl-CoA => (3S)-3-Hydroxyadipyl-CoA. 5-Carboxy-2-pentenoyl-CoA + H2O <=> (3S)-3-Hydroxyadipyl-CoA (R06942, EC 4.2.1.17). Catalysed by 3-hydroxyacyl-CoA dehydrogenase / enoyl-CoA hydratase / 3-hydroxybutyryl-CoA epimerase: PG2T_14090.
* (3S)-3-Hydroxyadipyl-CoA => 3-Oxoadipyl-CoA. (3S)-3-Hydroxyadipyl-CoA + NAD+ <=> 3-Oxoadipyl-CoA + NADH + H+ (R06941, EC 1.1.1.35). Catalysed by 3-hydroxyacyl-CoA dehydrogenase / enoyl-CoA hydratase / 3-hydroxybutyryl-CoA epimerase: PG2T_14090.
* Cyclohexane => Cyclohexanol. Cyclohexane + Oxygen + NADH + H+ <=> Cyclohexanol + NAD+ + H2O (R06945, EC 1.14.15.3). Catalysed by alkane 1-monooxygenase: PG2T_01500, PG2T_12610.

Name of this pathway: Caprolactam degradation - Immundisolibacter cernigliae
KEGG pathway gbi00930
Class: Metabolism > Xenobiotics biodegradation and metabolism
